One subsystem of EMBL GEMs Leptospira alstonii GWTS 1, a genome-scale metabolic model of Leptospira alstonii GWTS 1: 5 reactions and 6 genes.
The model file names no subsystems; reactions are grouped by the subsystem or pathway that their identifiers have in BiGG, VMH, KEGG or MetaCyc, so a group may be only a fragment of its pathway.

1. Acetate kinase, EC 2.7.2.15
   Acetate + ATP <-> Acetyl phosphate + ADP  (cytosol)
   Genes: WP_069608951.1

2. Acetyl-CoA synthetase, EC 6.2.1.1
   Acetate + ATP + Coenzyme A -> Acetyl-CoA + AMP + Diphosphate  (cytosol)
   Genes: WP_069607988.1 or WP_069609409.1

3. Alcohol dehydrogenase (ethanol), EC 1.1.1.71
   Ethanol + Nicotinamide adenine dinucleotide <-> Acetaldehyde + H+ + Nicotinamide adenine dinucleotide - reduced  (cytosol)
   Genes: WP_069607849.1 or WP_069609107.1

4. Aldose reductase (acetol)
   Acetol + H+ + Nicotinamide adenine dinucleotide phosphate - reduced -> (S)-Propane-1,2-diol + Nicotinamide adenine dinucleotide phosphate  (cytosol)

5. D-Lactaldehyde NAD+ oxidoreductase (glutathione-formylating)
   Reduced glutathione + D-Lactaldehyde + Nicotinamide adenine dinucleotide <-> H+ + (R)-S-Lactoylglutathione + Nicotinamide adenine dinucleotide - reduced  (cytosol)
   Genes: WP_069607687.1 or WP_069609107.1

Genes: WP_069608951.1, WP_069607988.1, WP_069609409.1, WP_069607849.1, WP_069609107.1, WP_069607687.1

Subsystem: Pyruvate metabolism